A KEGG organism pathway
Organism: Trichoderma atroviride (Eukaryotes > Fungi > Ascomycetes > Sordariomycetes)
Projected from a reference pathway through KEGG orthologs, so not all of it need apply to this organism.

Reactions
- (GlcA)2 (GlcN)1 (GlcNAc)1 (S)3 => (GlcA)2 (GlcN)1 (GlcNAc)1 (S)2. G13036 + H2O <=> G13037 + Sulfate (R07814, EC 3.10.1.1). Catalysed by N-sulfoglucosamine sulfohydrolase: TrAtP1_009970 (25777514).
- (GlcA)2 (GlcNAc)2 (S)2 => (GlcA)2 (GlcNAc)1 (S)2. G13038 + H2O <=> G13039 + N-Acetyl-D-glucosamine (R07816, EC 3.2.1.50). Catalysed by alpha-N-acetylglucosaminidase: TrAtP1_004671 (25783756).
- (Gal)1 (GlcNAc)2 (S)1 => (Gal)1 (GlcNAc)1 (S)1. G13074 + H2O <=> G01391 + N-Acetyl-D-glucosamine (R07809, EC 3.2.1.52). Catalysed by hexosaminidase: TrAtP1_003964 (25775463), TrAtP1_002234 (25783900), TrAtP1_013240 (25784344).
- (Gal)1 (GlcNAc)2 (S)2 => (Gal)1 (GlcNAc)1 (S)1. G13073 + H2O <=> G01391 + N-Acetyl-D-glucosamine 6-sulfate (R07810, EC 3.2.1.52). Catalysed by hexosaminidase: TrAtP1_003964, TrAtP1_002234, TrAtP1_013240.
- (GlcA)1 (GlcNAc)2 <=> (GlcA)1 (GlcNAc)1. G00711 + H2O <=> G10008 + N-Acetyl-D-glucosamine (R10831, EC 3.2.1.52). Catalysed by beta-N-acetylhexosaminidase: TrAtP1_008771 (25775546), TrAtP1_013238 (25786166).

The pathway described above: Glycosaminoglycan degradation - Trichoderma atroviride
KEGG pathway tatv00531
Class: Metabolism > Glycan biosynthesis and metabolism
